Organism: Neisseria musculi. Proteins placed by automatic annotation (unreviewed entries).

Sub-pathway: N(2)-acetyl-L-ornithine from L-glutamate
Step 1 of 4: amino-acid N-acetyltransferase (EC 2.3.1.1); glutamate N-acetyltransferase (EC 2.3.1.35). Genes: argJ (H7A79_0269, A0A7H1MER0)
  L-glutamate + acetyl-CoA = N-acetyl-L-glutamate + CoA + H(+) [RHEA:24292]
  N(2)-acetyl-L-ornithine + L-glutamate = N-acetyl-L-glutamate + L-ornithine [RHEA:15349]

Sub-pathway: carbamoyl phosphate from bicarbonate
Step 1 of 1: carbamoyl-phosphate synthase (glutamine-hydrolyzing) (EC 6.3.5.5). Genes: carA (H7A79_2009, A0A7H1MEM6)
  hydrogencarbonate + L-glutamine + 2 ATP + H2O = carbamoyl phosphate + L-glutamate + 2 ADP + phosphate + 2 H(+) [RHEA:18633]
  L-glutamine + H2O = L-glutamate + NH4(+) [RHEA:15889]
Step 1 of 1: carbamoyl-phosphate synthase (glutamine-hydrolyzing) (EC 6.3.5.5); carbamoyl-phosphate synthase (ammonia) (EC 6.3.4.16). Genes: carB (H7A79_2013, A0A7H1M8N5)
  hydrogencarbonate + L-glutamine + 2 ATP + H2O = carbamoyl phosphate + L-glutamate + 2 ADP + phosphate + 2 H(+) [RHEA:18633]
  hydrogencarbonate + NH4(+) + 2 ATP = carbamoyl phosphate + 2 ADP + phosphate + 2 H(+) [RHEA:18029]

Sub-pathway: L-arginine from L-ornithine and carbamoyl phosphate
Step 1 of 3: ornithine carbamoyltransferase (EC 2.1.3.3). Genes: argF (H7A79_2465, A0A7H1MEA3)
  carbamoyl phosphate + L-ornithine = L-citrulline + phosphate + H(+) [RHEA:19513]
Step 2 of 3: argininosuccinate synthase (EC 6.3.4.5). Genes: argG (H7A79_0605, A0A7H1MA59)
  L-citrulline + L-aspartate + ATP = 2-(N(omega)-L-arginino)succinate + AMP + diphosphate + H(+) [RHEA:10932]
Step 3 of 3: argininosuccinate lyase (EC 4.3.2.1). Genes: argH (H7A79_1446, A0A7H1MDR6)
  2-(N(omega)-L-arginino)succinate = fumarate + L-arginine [RHEA:24020]

Pathway: L-arginine biosynthesis (amino-acid biosynthesis) in Neisseria musculi.
